A KEGG organism pathway
Organism: Melampsora larici-populina (Eukaryotes > Fungi > Basidiomycetes > Pucciniomycetes)
Derived from the reference map by orthology, which does not show that the pathway is active here.

Interactions and regulation (reference wiring, genes placed by orthology):
- MELLADRAFT_35235 [PEX1] is linked to MELLADRAFT_123847 [PEX6] (relation type not given).
- MELLADRAFT_118067 [PEX13]/MELLADRAFT_78843 [PEX13] is linked to MELLADRAFT_50920 [PEX14] (relation type not given).
- MELLADRAFT_35500 [PEX5]/MELLADRAFT_76645 [PEX5] is linked to MELLADRAFT_50920 [PEX14] (relation type not given).

Genes:
- MELLADRAFT_47234: hypothetical protein [K13335]
- MELLADRAFT_91873: hypothetical protein [K13336]
- MELLADRAFT_71370: hypothetical protein [K13337]
- MELLADRAFT_35235: peroxisome assembly protein Pex1p [K13338; EC 3.6.4.-]
- MELLADRAFT_123847: putative peroxisomal biogenesis factor 6 [K13339; EC 3.6.4.-]
- MELLADRAFT_35500: hypothetical protein [K13342]
- MELLADRAFT_76645: hypothetical protein [K13342]
- MELLADRAFT_50920: hypothetical protein [K13343]
- MELLADRAFT_118067: hypothetical protein [K13344]
- MELLADRAFT_78843: hypothetical protein [K13344]
- MELLADRAFT_87096: hypothetical protein [K13345]
- MELLADRAFT_84453: hypothetical protein [K13346; EC 2.3.2.27]
- MELLADRAFT_84390: hypothetical protein [K06664; EC 2.3.2.27, 2.3.2.36]
- MELLADRAFT_115298: hypothetical protein [K13348]
- MELLADRAFT_56469: integral membrane protein [K13348]
- MELLADRAFT_35781: hypothetical protein [K13350]
- MELLADRAFT_56116: hypothetical protein [K13352]
- MELLADRAFT_116132: hypothetical protein [K13354]
- MELLADRAFT_49125: hypothetical protein [K13354]
- MELLADRAFT_46146: hypothetical protein [K00232; EC 1.3.3.6]
- MELLADRAFT_46896: hypothetical protein [K00232; EC 1.3.3.6]
- MELLADRAFT_117759: hypothetical protein [K07513; EC 2.3.1.16]
- MELLADRAFT_47782: hypothetical protein [K07513; EC 2.3.1.16]
- MELLADRAFT_67960: hypothetical protein [K07513; EC 2.3.1.16]
- MELLADRAFT_41456: hypothetical protein [K13237; EC 1.3.1.124]
- MELLADRAFT_40335: hypothetical protein [K12663; EC 5.3.3.21]
- MELLADRAFT_39855: hypothetical protein [K15628; EC 7.6.2.4]
- MELLADRAFT_45097: hypothetical protein [K15628; EC 7.6.2.4]
- MELLADRAFT_102462: hypothetical protein [K01897; EC 6.2.1.3]
- MELLADRAFT_116457: hypothetical protein [K01897; EC 6.2.1.3]
- MELLADRAFT_76379: hypothetical protein [K01897; EC 6.2.1.3]
- MELLADRAFT_87737: NAD+ diphosphatase [K03426; EC 3.6.1.22]
- MELLADRAFT_89895: hypothetical protein [K13355; EC 3.6.1.77]
- MELLADRAFT_105390: hypothetical protein [K00624; EC 2.3.1.7]
- MELLADRAFT_42869: hypothetical protein [K00624; EC 2.3.1.7]
- MELLADRAFT_44686: hypothetical protein [K00624; EC 2.3.1.7]
- MELLADRAFT_117502: hypothetical protein [K00830; EC 2.6.1.44, 2.6.1.45, 2.6.1.51]
- MELLADRAFT_109962: hypothetical protein [K00273; EC 1.4.3.3]
- MELLADRAFT_86745: hypothetical protein [K00031; EC 1.1.1.42]
- MELLADRAFT_33839: hypothetical protein [K00306; EC 1.5.3.1, 1.5.3.7]
- MELLADRAFT_54090: hypothetical protein [K01640; EC 4.1.3.4]
- MELLADRAFT_24356: hypothetical protein [K03781; EC 1.11.1.6]
- MELLADRAFT_37031: hypothetical protein [K03781; EC 1.11.1.6]
- MELLADRAFT_38712: hypothetical protein [K03781; EC 1.11.1.6]
- MELLADRAFT_40594: hypothetical protein [K03781; EC 1.11.1.6]
- MELLADRAFT_40847: hypothetical protein [K03781; EC 1.11.1.6]
- MELLADRAFT_87433: hypothetical protein [K03781; EC 1.11.1.6]
- MELLADRAFT_107563: hypothetical protein [K04564; EC 1.15.1.1]
- MELLADRAFT_40203: hypothetical protein [K04564; EC 1.15.1.1]
- MELLADRAFT_43851: Mn superoxide dismutase [K04564; EC 1.15.1.1]
- MELLADRAFT_72134: Mn superoxide dismutase [K04564; EC 1.15.1.1]
- MELLADRAFT_102079: putative epoxide hydrolase with esterase/lipase super-family domain [K08726; EC 3.3.2.10, 3.1.3.76]
- MELLADRAFT_115158: epoxide hydrolase [K08726; EC 3.3.2.10, 3.1.3.76]
- MELLADRAFT_123933: soluble epoxide hydrolase [K08726; EC 3.3.2.10, 3.1.3.76]
- MELLADRAFT_94402: hypothetical protein [K13299; EC 2.5.1.18]

The pathway described above: Peroxisome - Melampsora larici-populina
KEGG pathway mlr04146
Class: Cellular Processes > Transport and catabolism
